One subsystem of 2093857.46 (emmamglass/ProbioticsAndWomensHealth), a genome-scale metabolic model of Dysosmobacter welbionis: 5 reactions and 1 gene.
The model file names no subsystems; reactions are grouped by the subsystem or pathway that their identifiers have in BiGG, VMH, KEGG or MetaCyc, so a group may be only a fragment of its pathway.
Identifiers like pep:AQ505_11920 are KEGG genes, often of other species, which seem to stand in for this genome's matching genes.

reaction | equation | compartment | EC | gene rule | PMID
cholest-5-ene-3beta,7alpha,25-triol:NAD+ 3-oxidoreductase | 7alpha,25-Dihydroxycholesterol + NAD ⇌ 7alpha,25-Dihydroxy-4-cholesten-3-one + NADH + H+ | cytosol | 1.1.1.181 | pep:AQ505_11920 | -
3beta-hydroxy-delta5-C27-steroid oxidoreductase | 7alpha-Hydroxycholesterol + NAD ⇌ 7alpha-Hydroxycholest-4-en-3-one + NADH + H+ | cytosol | 1.1.1.181 | pep:AQ505_11920 | -
3beta,7alpha-dihydroxy-5-cholestenoate:NAD+ 3-oxidoreductase | 3beta,7alpha-Dihydroxy-5-cholestenoate + NAD ⇌ 7alpha-Hydroxy-3-oxo-4-cholestenoate + NADH + H+ | cytosol | 1.1.1.181 | pep:AQ505_11920 | -
7alpha,27-dihydroxycholesterol:NAD+ 3-oxidoreductase | 7alpha,27-Dihydroxycholesterol + NAD ⇌ 7alpha,26-Dihydroxy-4-cholesten-3-one + NADH + H+ | cytosol | 1.1.1.181 | pep:AQ505_11920 | -
(24S)-cholest-5-ene-3beta,7alpha,24-triol:NAD+ 3-oxidoreductase | (24S)-Cholest-5-ene-3beta,7alpha,24-triol + NAD ⇌ 7alpha,24-Dihydroxy-4-cholesten-3-one + NADH + H+ | cytosol | 1.1.1.181 | pep:AQ505_11920 | -

Subsystem: Primary bile acid biosynthesis